Purine nucleoside salvage in Microbacterium sorbitolivorans

Class: Purine metabolism. Proteins placed by automatic annotation (unreviewed entries).

Member: purine-nucleoside phosphorylase (EC 2.4.2.1). Genes: DTO57_12665 (A0A367XWF9)
  a purine 2'-deoxy-D-ribonucleoside + phosphate = a purine nucleobase + 2-deoxy-alpha-D-ribose 1-phosphate [RHEA:36431]
